L-lysine degradation via saccharopine pathway in Psychrobacillus insolitus

Class: Amino-acid degradation. Proteins placed by automatic annotation (unreviewed entries).

Sub-pathway: glutaryl-CoA from L-lysine
Step 6 of 6: dihydrolipoyllysine-residue succinyltransferase (EC 2.3.1.61). Genes: C7437_101686 (A0A2W7MKB1)
  N(6)-[(R)-dihydrolipoyl]-L-lysyl-[protein] + succinyl-CoA = N(6)-[(R)-S(8)-succinyldihydrolipoyl]-L-lysyl-[protein] + CoA [RHEA:15213]
